Mitophagy - animal - Megalopta genalis
KEGG pathway mgen04137
Organism: Megalopta genalis (Eukaryotes > Animals > Insects > Hymenoptera)
The steps and any description are KEGG's general ones. This genome's genes are matched to them by orthology.
Class: Cellular Processes > Transport and catabolism

[Interactions and regulation (reference wiring, genes placed by orthology)]
* 117222384 [AMFR] activates the complex of RpL40 group (RpL40, RpS27A, 117224649 [RP-S27Ae], 117218624 [UBB_C], Ubi-p63E) + Marf group (Marf, Miro, Tom70, 117218386 [TOM70], 117218517 [TOM70]) by ubiquitination.
* Smurf activates the complex of RpL40 group + Marf group by ubiquitination.
* 117218440 [MARCH5] activates the complex of RpL40 group + Marf group by ubiquitination.
* 117221010 [AMBRA1] activates Pink1 and HUWE1.
* Pink1 activates 117228087 [BCL2L1] by phosphorylation.
* 117228087 [BCL2L1] inhibits 117217507 [PGAM5].
* 117217507 [PGAM5] inhibits 117228064 [FUNDC1] by dephosphorylation.
* 117228064 [FUNDC1] binds Atg8a.
* HUWE1 activates the complex of RpL40 group + Marf group by ubiquitination.
* The complex of Pink1 + 117222688 [TOM40]/117226574 [TOM40] + Tom70/117218386 [TOM70]/117218517 [TOM70] + Tom20 activates 117229599 [SIAH1], ari-1 and Atg6.
* The complex of Pink1 + 117222688 [TOM40]/117226574 [TOM40] + Tom70/117218386 [TOM70]/117218517 [TOM70] + Tom20 activates park by phosphorylation.
* ari-1 activates the complex of RpL40 group + Marf group by ubiquitination.
* 117229599 [SIAH1] activates the complex of RpL40 group + Marf group by ubiquitination.
* park activates the complex of RpL40 group + Marf group by ubiquitination.
* park inhibits Marf.
* Marf binds Opa1.
* Mul1 activates the complex of RpL40 group + Marf group by ubiquitination.
* IKKepsilon activates ref(2)P by phosphorylation.
* ref(2)P binds Atg8a.
* 117222149 [USP8] activates park.
* Usp30 inhibits Marf group.
* Marf group binds ref(2)P.
* CkIIalpha/CkIIbeta inhibits 117228064 [FUNDC1] by phosphorylation.
* Src64B inhibits 117228064 [FUNDC1] by phosphorylation.
* BNIP3 binds Atg8a.
* 117221534 [EIF2AK3] activates eIF2alpha by phosphorylation.
* eIF2alpha activates crc.
* crc induces expression of park.
* Ras85D/Ras64B/117222564 [MRAS] indirectly activates sima.
* sima induces expression of BNIP3.
* bsk activates Jra by phosphorylation.
* Mul1 binds Atg8a.
* 117223993 [SAM50] binds Atg8a.
* Phb2 binds Atg8a.
* 117226040 [MTX]/117229410 [MTX] binds Atg8a.
* Rabex-5 activates Rab5.
* The complex of Mon1 + Ccz1 activates Rab7.
* Fis1 activates Tbc1d15-17.
* Tbc1d15-17 activates Rab7.

[Genes]
* 117221010: activating molecule in BECN1-regulated autophagy protein 1-like isoform X1 [K17985]
* Pink1 (117227092): serine/threonine-protein kinase PINK1, mitochondrial [K05688; EC 2.7.11.1]
* 117222688: mitochondrial import receptor subunit TOM40 homolog 1 [K11518]
* 117226574: mitochondrial import receptor subunit TOM40 homolog 1-like [K11518]
* Tom20 (117224988): mitochondrial import receptor subunit TOM20 homolog [K17770]
* 117218386: LOW QUALITY PROTEIN: mitochondrial import receptor subunit TOM70-like [K17768]
* 117218517: mitochondrial import receptor subunit TOM70-like [K17768]
* Tom70 (117218522): mitochondrial import receptor subunit TOM70-like [K17768]
* park (117226140): E3 ubiquitin-protein ligase parkin [K04556; EC 2.3.2.31]
* 117218440: E3 ubiquitin-protein ligase MARCH5-like isoform X1 [K10660; EC 2.3.2.27]
* Smurf (117225361): E3 ubiquitin-protein ligase SMURF1 isoform X1 [K04678; EC 2.3.2.26]
* 117222384: E3 ubiquitin-protein ligase AMFR-like isoform X1 [K10636; EC 2.3.2.36]
* Mul1 (117220888): mitochondrial E3 ubiquitin protein ligase 1 [K15688; EC 2.3.2.27]
* HUWE1 (117222104): E3 ubiquitin-protein ligase HUWE1-like isoform X1 [K10592; EC 2.3.2.26]
* 117229599: E3 ubiquitin-protein ligase SIAH1-like [K04506; EC 2.3.2.27]
* ari-1 (117228020): potential E3 ubiquitin-protein ligase ariadne-1 [K11968; EC 2.3.2.31]
* Marf (117225297): transmembrane GTPase Marf isoform X1 [K06030; EC 3.6.5.-]
* Miro (117229840): mitochondrial Rho GTPase isoform X1 [K07870; EC 3.6.5.-]
* RpL40 (117227162): ubiquitin-60S ribosomal protein L40 [K02927]
* RpS27A (117223416): ubiquitin-40S ribosomal protein S27a [K02977]
* 117224649: ubiquitin-40S ribosomal protein S27a [K02977]
* 117218624: polyubiquitin-C [K08770]
* Ubi-p63E (117229618): polyubiquitin-A isoform X1 [K08770]
* ref(2)P (117217837): sequestosome-1 [K14381]
* IKKepsilon (117221678): serine/threonine-protein kinase TBK1 [K05410; EC 2.7.11.10]
* Atg8a (117226253): gamma-aminobutyric acid receptor-associated protein [K08341]
* Atg6 (117227335): beclin-1-like protein isoform X1 [K08334]
* 117222149: ubiquitin carboxyl-terminal hydrolase 8 [K11839; EC 3.4.19.12]
* Usp30 (117220083): ubiquitin carboxyl-terminal hydrolase 30 homolog [K11851; EC 3.4.19.12]
* 117228087: uncharacterized protein LOC117228087 [K04570]
* 117217507: serine/threonine-protein phosphatase Pgam5, mitochondrial-like [K15637; EC 3.1.3.16]
* CkIIalpha (117229766): casein kinase II subunit alpha isoform X1 [K03097; EC 2.7.11.1]
* CkIIbeta (117229409): casein kinase II subunit beta [K03115]
* Src64B (117217416): tyrosine-protein kinase Src64B isoform X1 [K05704; EC 2.7.10.2]
* 117228064: uncharacterized protein LOC117228064 isoform X1 [K17986]
* BNIP3 (117221107): BCL2/adenovirus E1B 19 kDa protein-interacting protein 3 [K15464]
* 117223993: sorting and assembly machinery component 50 homolog B [K07277]
* Phb2 (117226396): prohibitin-2 [K17081]
* 117226040: metaxin-2-like isoform X1 [K17776]
* 117229410: metaxin-1 isoform X1 [K17776]
* 117221534: eukaryotic translation initiation factor 2-alpha kinase [K08860; EC 2.7.11.1]
* eIF2alpha (117224184): eukaryotic translation initiation factor 2 subunit 1 [K03237]
* crc (117220162): activating transcription factor of chaperone isoform X1 [K04374]
* bsk (117217903): stress-activated protein kinase JNK [K04440; EC 2.7.11.24]
* Jra (117217542): transcription factor AP-1 [K04448]
* Ras85D (117229477): ras-like protein 1 [K07827]
* 117222564: ras-related protein M-Ras-like [K07831]
* Ras64B (117226960): ras-like protein 2 [K07830]
* sima (117217608): protein similar isoform X1 [K08268]
* foxo (117223793): forkhead box protein O [K09408]
* Rabex-5 (117219178): rab5 GDP/GTP exchange factor [K20131]
* Rab5 (117224588): ras-related protein Rab-5B isoform X1 [K07888]
* Mon1 (117219219): vacuolar fusion protein MON1 homolog A [K20195]
* Ccz1 (117226901): vacuolar fusion protein CCZ1 homolog isoform X1 [K27045]
* Rab7 (117218894): ras-related protein rab7 [K07897; EC 3.6.5.2]
* Tbc1d15-17 (117220649): TBC1 domain family member 15-like isoform X1 [K20168]
* Fis1 (117227983): mitochondrial fission 1 protein [K17969]
* Atg9 (117220947): autophagy-related protein 9A isoform X1 [K17907]
* Opa1 (117224024): dynamin-like 120 kDa protein, mitochondrial isoform X1 [K17079; EC 3.6.5.5]
* TER94 (117225493): transitional endoplasmic reticulum ATPase TER94 [K13525]
